# Cell adhesion molecules - Cygnus atratus (black swan)
KEGG pathway cata04514
Organism: Cygnus atratus (black swan) (Eukaryotes > Animals > Birds > Anseriformes)
Genes are placed on KEGG's reference pathway by orthology. The organism may not use every step.
Class: Environmental Information Processing > Signaling molecules and interaction

Cell adhesion molecules (CAMs) are (glyco)proteins expressed on the cell surface and play a critical role in a wide array of biologic processes that include hemostasis, the immune response, inflammation, embryogenesis, and development of neuronal tissue. There are four main groups: the integrin family, the immunoglobulin superfamily, selectins, and cadherins. Membrane proteins that mediate immune cell–cell interactions fall into different categories, namely those involved in antigen recognition, costimulation and cellular adhesion. Furthermore cell-cell adhesions are important for brain morphology and highly coordinated brain functions such as memory and learning. During early development of the nervous system, neurons elongate their axons towards their targets and establish and maintain synapses through formation of cell-cell adhesions. Cell-cell adhesions also underpin axon-axon contacts and link neurons with supporting schwann cells and oligodendrocytes.

[Interactions and regulation (reference wiring, genes placed by orthology)]
CD58 activates CD2.
CLDN20 group (CLDN20, CLDN2, CLDN34, CLDN23, CLDN1, CLDN18, CLDN16, CLDN12, CLDN14, CLDN25, CLDN5, CLDN10, CLDN11, CLDN3, CLDN19, 118247048 [CLDN], 118247712 [CLDN], 118247716 [CLDN], 118253500 [CLDN], 118253510 [CLDN], 118254145 [CLDN], 118254152 [CLDN], 118255665 [CLDN], 118258818 [CLDN]) binds CLDN20 group.
OCLN binds OCLN.
F11R binds F11R and ITGB2.
NECTIN3 binds 118252481 [NECTIN1].
CD80 activates CD28, CTLA4 and CD274.
CD86 activates CD28 and CTLA4.
ICOSLG activates 118259920 [ICOS], CD28 and CTLA4.
VSIR activates IGSF11.
CD274 activates CD80.
118260299 [MHC1] activates CD8A/118248380 [CD8B] and 118258277 [TRAV].
F11R binds JAM2 and JAM3.
JAM3 binds JAM2 and JAM3.
JAM2 binds JAM2 and JAM3.
ESAM binds ESAM.
CDH5 binds CDH5.
JAM3 binds ITGB2.
CDH2 activates CDH2.
NCAM2/NCAM1 binds NCAM2/NCAM1.
CADM1 binds CADM1.
NEGR1 binds NEGR1.
NFASC binds the complex of CNTNAP1 + CNTN1.
CNTN2 binds the complex of CNTNAP2 + CNTN2.
118252481 [NECTIN1] activates 118252481 [NECTIN1].
CDH1/118257836 [CDH1] activates CDH1/118257836 [CDH1].
118260273 [MHC2] group (118260273 [MHC2], 118260274 [MHC2], 118261529 [MHC2], 118261531 [MHC2], 118261532 [MHC2]) activates CD4 and 118258277 [TRAV].
CD274 activates PDCD1.
CD40 binds CD40LG.
PECAM1 binds PECAM1.
CD99L2/CD99/XG binds CD99L2/CD99/XG.
The complex of ITGA9 + ITGB1 activates VCAM1.
VCAM1 binds ITGA4.
JAM2 binds the complex of ITGB1 + ITGA4.
The complex of ITGB1 + ITGA4 activates VCAM1.
LRRC4C activates NTNG1.
LRRC4 activates NTNG2.
MPZ binds MPZ.
MAG binds MAG.
CDH1/118257836 [CDH1] binds CDH1/118257836 [CDH1].
CDH2 binds CDH2.
118258720 [PDCD1LG2] activates PDCD1.
ALCAM binds CD6.
CD40LG activates CD40.
CD28 activates CD80.
CD58 binds CD2.
JAM3 binds ITGB2.
SELP/SELE binds SELPLG.
SELPLG activates SELP/SELE.
MADCAM1 binds ITGA4.
NRXN3/NRXN1 activates NLGN3/NLGN4X/NLGN1.
PTPRS binds SLITRK1 group (SLITRK1, SLITRK2, SLITRK4, SLITRK5, SLITRK6).
PTPRD binds SLITRK3.
ITGB2 activates CD226.
PECAM1 activates PECAM1.
CNTN1 activates NRCAM.
NCAM2/NCAM1 activates NCAM2/NCAM1.
CADM3 binds CADM3.
PTPRM binds PTPRM.
NFASC binds the complex of CNTNAP1 + CNTN1.
118257860 [CDH3] binds 118257860 [CDH3].
JAML binds CXADR.
CNTN2 binds CNTN2.
CNTN2 binds the complex of CNTNAP2 + CNTN2.
CDH4 activates CDH4.
CDH15 binds CDH15.

[Genes]
PTPRF (118243260): receptor-type tyrosine-protein phosphatase F [K05695; EC 3.1.3.48]
VCAM1 (118243302): vascular cell adhesion protein 1 isoform X1 [K06527]
SELP (118243371): P-selectin isoform X1 [K06496]
SELE (118243409): LOW QUALITY PROTEIN: E-selectin [K06496]
PTPRC (118243496): receptor-type tyrosine-protein phosphatase C [K06478; EC 3.1.3.48]
NTNG1 (118243715): netrin-G1 isoform X1 [K07522]
CLDN20 (118244095): claudin-20 [K06087]
CD6 (118244311): T-cell differentiation antigen CD6 [K06456]
NRXN3 (118244753): neurexin 3 isoform X1 [K07377]
CD58 (118244904): lymphocyte function-associated antigen 3 isoform X1 [K06492]
CD80 (118244911): T-lymphocyte activation antigen CD80 [K05412]
ALCAM (118244971): CD166 antigen isoform X2 [K06547]
NECTIN3 (118244987): nectin-3 isoform X1 [K06592]
VTCN1 (118244996): V-set domain-containing T-cell activation inhibitor 1 [K06747]
CD2 (118245048): LOW QUALITY PROTEIN: T-cell surface antigen CD2 [K06449]
IGSF11 (118245051): immunoglobulin superfamily member 11 isoform X1 [K06791]
CD99L2 (118245244): CD99 antigen-like protein 2 [K06520]
NLGN3 (118245460): neuroligin-3 isoform X1 [K07378]
CD40LG (118245502): CD40 ligand [K03161]
SLITRK4 (118245514): SLIT and NTRK-like protein 4 [K25835]
CLDN2 (118245515): claudin-2 isoform X1 [K06087]
SLITRK2 (118245600): SLIT and NTRK-like protein 2 [K25833]
CLDN34 (118245669): claudin-34 [K06087]
NLGN4X (118245785): neuroligin-4, X-linked isoform X1 [K07378]
CD99 (118245816): CD99 antigen isoform X1 [K06520]
XG (118245818): glycoprotein Xg [K06520]
GLG1 (118246310): Golgi apparatus protein 1 [K06816]
CLDN23 (118246331): claudin-23 [K06087]
CDH5 (118246375): cadherin-5 [K06533]
NRCAM (118246661): neuronal cell adhesion molecule isoform X1 [K06756]
CNTN1 (118246820): contactin-1 [K06759]
CLDN1 (118247030): claudin-1 [K06087]
118247048: claudin-15-like [K06087]
CLDN18 (118247132): claudin-18 isoform X1 [K06087]
CLDN16 (118247197): claudin-16 [K06087]
PDCD1 (118247253): programmed cell death protein 1 [K06744]
ITGA8 (118247363): integrin alpha-8 isoform X1 [K06584]
ITGB1 (118247524): integrin beta-1 [K05719]
CLDN12 (118247526): claudin-12 [K06087]
ICOSLG (118247535): LOW QUALITY PROTEIN: ICOS ligand [K06710]
JAM2 (118247566): junctional adhesion molecule B isoform X1 [K06735]
CD4 (118247575): LOW QUALITY PROTEIN: T-cell surface glycoprotein CD4 [K06454]
CXADR (118247621): coxsackievirus and adenovirus receptor isoform X1 [K06788]
NCAM2 (118247642): neural cell adhesion molecule 2 [K06491]
118247712: claudin-8-like [K06087]
CLDN14 (118247715): claudin-14 [K06087]
118247716: claudin-8-like [K06087]
SDC2 (118247849): syndecan-2 [K16336]
118248380: T-cell surface glycoprotein CD8 beta chain-like [K06459]
CD8A (118248381): T-cell surface glycoprotein CD8 alpha chain [K06458]
CDH4 (118248810): cadherin-4 isoform X1 [K06797]
SDC4 (118248889): syndecan-4 [K16338]
CD226 (118250020): CD226 antigen [K06567]
LRRC4C (118250804): leucine-rich repeat-containing protein 4C [K07523]
CNTNAP2 (118250922): contactin-associated protein-like 2 [K07380]
ITGA9 (118250954): integrin alpha-9 isoform X1 [K06585]
NTNG2 (118252262): netrin-G2 isoform X2 [K16359]
CADM1 (118252367): cell adhesion molecule 1 [K06781]
JAM3 (118252417): junctional adhesion molecule C [K06785]
NCAM1 (118252430): neural cell adhesion molecule 1 isoform X2 [K06491]
CLDN25 (118252452): putative claudin-25 [K06087]
118252481: nectin-1 [K06081]
JAML (118252489): junctional adhesion molecule-like isoform X1 [K28137]
ESAM (118252505): endothelial cell-selective adhesion molecule isoform X2 [K06787]
CLDN5 (118252981): claudin-5 [K06087]
CLDN10 (118253085): claudin-10 isoform X1 [K06087]
SLITRK3 (118253117): SLIT and NTRK-like protein 3 [K25834]
NLGN1 (118253177): neuroligin-1 isoform X2 [K07378]
CLDN11 (118253189): claudin-11 [K06087]
118253500: claudin-22-like [K06087]
118253510: putative claudin-24 [K06087]
PECAM1 (118254007): platelet endothelial cell adhesion molecule isoform X4 [K06471]
CLDN3 (118254143): claudin-3 [K06087]
118254145: claudin-4-like [K06087]
118254152: claudin-3-like [K06087]
SDC1 (118254680): syndecan-1 [K06257]
NFASC (118255344): LOW QUALITY PROTEIN: neurofascin [K06757]
CNTN2 (118255345): contactin-2 [K06760]
CD34 (118255418): hematopoietic progenitor cell antigen CD34 [K06474]
118255665: claudin-19-like [K06087]
NRXN1 (118255689): neurexin-1 isoform X2 [K07377]
ITGB8 (118255920): integrin beta-8 isoform X1 [K06591]
VCAN (118256341): versican core protein isoform X1 [K06793]
PTPRM (118256835): receptor-type tyrosine-protein phosphatase mu isoform X3 [K05693; EC 3.1.3.48]
NEGR1 (118256970): neuronal growth regulator 1 isoform X1 [K06775]
SDC3 (118257300): syndecan-3 [K16337]
SELPLG (118257572): LOW QUALITY PROTEIN: P-selectin glycoprotein ligand 1 [K06544]
118257836: cadherin-1-like [K05689]
CDH15 (118257840): LOW QUALITY PROTEIN: cadherin-15 [K06809]
CDH1 (118257859): cadherin-1 [K05689]
118257860: B-cadherin [K06796]
NEO1 (118258129): neogenin isoform X1 [K06766]
CD276 (118258151): CD276 antigen [K06746]
118258277: T cell receptor alpha chain V region [K10784]
CD40 (118258403): tumor necrosis factor receptor superfamily member 5 [K03160]
CD274 (118258706): programmed cell death 1 ligand 1 isoform X1 [K06745]
118258720: programmed cell death 1 ligand 2 [K06708]
PTPRS (118258758): receptor-type tyrosine-protein phosphatase S isoform X2 [K06778; EC 3.1.3.48]
CLDN19 (118258808): claudin-19 [K06087]
118258818: claudin-16-like [K06087]
ITGA6 (118258934): integrin alpha-6 isoform X1 [K06485]
SLITRK6 (118258938): SLIT and NTRK-like protein 6 [K25837]
CNTNAP1 (118259150): contactin-associated protein 1 [K07379]
ITGAV (118259181): integrin alpha-V isoform X1 [K06487]
CD28 (118259253): T-cell-specific surface glycoprotein CD28 [K06470]
LRRC4 (118259648): LOW QUALITY PROTEIN: leucine-rich repeat-containing protein 4 [K16351]
SLITRK1 (118259680): SLIT and NTRK-like protein 1 [K25832]
ITGA4 (118259798): integrin alpha-4 [K06483]
CD86 (118259820): T-lymphocyte activation antigen CD86 [K05413]
SLITRK5 (118259826): SLIT and NTRK-like protein 5 [K25836]
PTPRD (118259892): LOW QUALITY PROTEIN: receptor-type tyrosine-protein phosphatase delta [K06777; EC 3.1.3.48]
118259920: uncharacterized protein LOC118259920 isoform X1 [K06713]
OCLN (118259930): occludin [K06088]
MADCAM1 (118260059): mucosal addressin cell adhesion molecule 1 [K06779]
118260273: HLA class II histocompatibility antigen, DM beta chain [K06752]
118260274: class II histocompatibility antigen, M alpha chain [K06752]
118260299: class I histocompatibility antigen, F10 alpha chain-like isoform X4 [K06751]
ITGB2 (118260399): integrin beta-2 isoform X1 [K06464]
F11R (118260459): junctional adhesion molecule A [K06089]
CTLA4 (118260773): cytotoxic T-lymphocyte protein 4 [K06538]
CDH2 (118260779): cadherin-2 isoform X1 [K06736]
MPZ (118261042): LOW QUALITY PROTEIN: myelin protein P0 [K06770]
CADM3 (118261047): cell adhesion molecule 3 [K06780]
SIGLEC1 (118261099): sialoadhesin [K06548]
118261529: HLA class II histocompatibility antigen, DR alpha chain [K06752]
118261531: class II histocompatibility antigen, B-L beta chain-like [K06752]
118261532: LOW QUALITY PROTEIN: class II histocompatibility antigen, B-L beta chain-like [K06752]
MAG (118261633): myelin-associated glycoprotein [K06771]
VSIR (126913365): V-type immunoglobulin domain-containing suppressor of T-cell activation isoform X1 [K23268]

[Related pathways]
Adherens junction; Tight junction
